Phosphatidylglycerol biosynthesis in Shewanella pealeana ATCC 700345

Class: Phospholipid metabolism. Proteins placed by automatic annotation (unreviewed entries).

Sub-pathway: phosphatidylglycerol from CDP-diacylglycerol
Step 2 of 2: phosphatidylglycerophosphatase (EC 3.1.3.27). Genes: Spea_1168 (A8H1Q8)
  a 1,2-diacyl-sn-glycero-3-phospho-(1'-sn-glycero-3'-phosphate) + H2O = a 1,2-diacyl-sn-glycero-3-phospho-(1'-sn-glycerol) + phosphate [RHEA:33751]
